DNA replication in Xenorhabdus beddingii

Class: Genetic information processing. Proteins placed by automatic annotation (unreviewed entries).

Member: ribonucleoside-diphosphate reductase (EC 1.17.4.1). Genes: Xbed_00820 (A0A1Y2SS84)
  a 2'-deoxyribonucleoside 5'-diphosphate + [thioredoxin]-disulfide + H2O = a ribonucleoside 5'-diphosphate + [thioredoxin]-dithiol [RHEA:23252]
Other members. Genes: Xbed_00819 (A0A1Y2STB4)
